AGORA2 Butyricicoccus pullicaecorum 1 2: Heme synthesis
Organism: Butyricicoccus pullicaecorum 1 2
5 reactions and 5 genes.

1. Coproporphyrinogen Oxidase (O2 Required), EC 1.3.3.3
   Coproporphyrinogen III + 2 H+ + O2 → 2 CO2 + 2 H2O + Protoporphyrinogen IX  (cytosol)
   Genes: g.31101.CDS.1480

2. glutamate-1-semialdehyde aminotransferase, EC 5.4.3.8
   L-Glutamate 1-semialdehyde ⇌ 5-Amino-4-oxopentanoate  (cytosol)
   Genes: g.31101.CDS.215

3. Porphobilinogen Synthase, EC 4.2.1.24
   2 5-Amino-4-oxopentanoate → 2 H2O + H+ + Porphobilinogen  (cytosol)
   Genes: g.31101.CDS.581

4. Hydroxymethylbilane Synthase, EC 2.5.1.61, 4.3.1.8
   H2O + 4 Porphobilinogen → Hydroxymethylbilane + 4 Ammonium  (cytosol)
   Genes: g.31101.CDS.607

5. Uroporphyrinogen-Iii Synthase, EC 4.2.1.75
   Hydroxymethylbilane → H2O + Uroporphyrinogen III  (cytosol)
   Genes: g.31101.CDS.143

Genes: g.31101.CDS.1480, g.31101.CDS.215, g.31101.CDS.607, g.31101.CDS.581, g.31101.CDS.143